A KEGG organism pathway
Organism: Streptomyces pratensis (Prokaryotes > Bacteria > Actinomycetota > Streptomyces)
Derived from the reference map by orthology, which does not show that the pathway is active here.

## Reactions
Anthranilate => Anthraniloyl-CoA. ATP + Anthranilate + CoA <=> AMP + Diphosphate + Anthraniloyl-CoA (R00982, EC 6.2.1.32). Catalysed by 2-aminobenzoate-CoA ligase: Sfla_1376.
Anthraniloyl-CoA => 2-Amino-5-oxocyclohex-1-enecarbonyl-CoA. Anthraniloyl-CoA + Oxygen + 2 NADH + 2 H+ <=> 2-Amino-5-oxocyclohex-1-enecarbonyl-CoA + H2O + 2 NAD+ (R03998, EC 1.14.13.40). Catalysed by anthraniloyl-CoA monooxygenase: Sfla_1378.
Anthraniloyl-CoA => 2-Amino-5-oxocyclohex-1-enecarbonyl-CoA. Anthraniloyl-CoA + Oxygen + 2 NADPH + 2 H+ <=> 2-Amino-5-oxocyclohex-1-enecarbonyl-CoA + H2O + 2 NADP+ (R03999, EC 1.14.13.40). Catalysed by anthraniloyl-CoA monooxygenase: Sfla_1378.
Benzoyl phosphate => Benzoate. Benzoyl phosphate + H2O <=> Benzoate + Orthophosphate (R01421, EC 3.6.1.7). Catalysed by acylphosphatase: Sfla_1723.
Phenol => 4-Hydroxybenzoate. 4-Hydroxybenzoate <=> Phenol + CO2 (R01238, EC 4.1.1.61). Catalysed by flavin prenyltransferase: Sfla_3606.
Crotonoyl-CoA => (S)-3-Hydroxybutanoyl-CoA. (S)-3-Hydroxybutanoyl-CoA <=> Crotonoyl-CoA + H2O (R03026, EC 4.2.1.17). Catalysed by enoyl-CoA hydratase: Sfla_1880.
Benzamide => Benzoate. Benzamide + H2O <=> Benzoate + Ammonia (R05590, EC 3.5.1.4). Catalysed by amidase: Sfla_0948.
2-Pyrone-4,6-dicarboxylate => (1E)-4-Oxobut-1-ene-1,2,4-tricarboxylate. 2-Pyrone-4,6-dicarboxylate + H2O <=> (1E)-4-Oxobut-1-ene-1,2,4-tricarboxylate (R04277, EC 3.1.1.57). Catalysed by 2-pyrone-4,6-dicarboxylate lactonase: Sfla_0533.

The pathway described above: Aminobenzoate degradation - Streptomyces pratensis
KEGG pathway sfa00627
Class: Metabolism > Xenobiotics biodegradation and metabolism
